# Methane metabolism - Salinispora tropica
KEGG pathway stp00680
Organism: Salinispora tropica (Prokaryotes > Bacteria > Actinomycetota > Salinispora)
Derived from the reference map by orthology, which does not show that the pathway is active here.
Class: Metabolism > Energy metabolism

[F420 biosynthesis, archaea (module M00378, partly present)]
1) 5-Amino-6-(1-D-ribitylamino)uracil => 5-Amino-5-(4-hydroxybenzyl)-6-(D-ribitylimino)-5,6-dihydrouracil. 5-Amino-6-(1-D-ribitylamino)uracil + L-Tyrosine + S-Adenosyl-L-methionine <=> 5-Amino-5-(4-hydroxybenzyl)-6-(D-ribitylimino)-5,6-dihydrouracil + Iminoglycine + L-Methionine + 5'-Deoxyadenosine (R12161, EC 2.5.1.147). Catalysed by FO synthase: Strop_0946.
2) 5-Amino-5-(4-hydroxybenzyl)-6-(D-ribitylimino)-5,6-dihydrouracil => 7,8-Didemethyl-8-hydroxy-5-deazariboflavin. 5-Amino-5-(4-hydroxybenzyl)-6-(D-ribitylimino)-5,6-dihydrouracil + S-Adenosyl-L-methionine <=> 7,8-Didemethyl-8-hydroxy-5-deazariboflavin + Ammonia + L-Methionine + 5'-Deoxyadenosine (R12162, EC 4.3.1.32). Catalysed by FO synthase: Strop_0946.
3) New starting compound: (2S)-2-Phospholactate => (2S)-Lactyl-2-diphospho-5'-guanosine. (2S)-2-Phospholactate + GTP <=> (2S)-Lactyl-2-diphospho-5'-guanosine + Diphosphate (R09397, EC 2.7.7.68). Catalysed by 2-phospho-L-lactate/phosphoenolpyruvate guanylyltransferase: Strop_1264.
4) (2S)-Lactyl-2-diphospho-5'-guanosine + 7,8-Didemethyl-8-hydroxy-5-deazariboflavin => Coenzyme F420-0. 7,8-Didemethyl-8-hydroxy-5-deazariboflavin + (2S)-Lactyl-2-diphospho-5'-guanosine <=> Coenzyme F420-0 + GMP (R09398, EC 2.7.8.28). Catalysed by LPPG:FO 2-phospho-L-lactate transferase: Strop_0944.
5) Coenzyme F420-0 => Coenzyme F420-1. Coenzyme F420-0 + GTP + L-Glutamate <=> Coenzyme F420-1 + GDP + Orthophosphate (R09399, EC 6.3.2.31). Catalysed by coenzyme F420-0:L-glutamate ligase / coenzyme F420-1:gamma-L-glutamate ligase: Strop_0943, Strop_1139, Strop_1147.
6) Coenzyme F420-1 => Coenzyme F420. Coenzyme F420-1 + GTP + L-Glutamate <=> Coenzyme F420 + GDP + Orthophosphate (R09400, EC 6.3.2.34). Catalysed by coenzyme F420-0:L-glutamate ligase / coenzyme F420-1:gamma-L-glutamate ligase: Strop_0943, Strop_1139, Strop_1147.

[Serine biosynthesis, glycerate-3P => serine (module M00020, partly present)]
1) 3-Phospho-D-glycerate => 3-Phosphonooxypyruvate. 3-Phospho-D-glycerate + NAD+ <=> 3-Phosphonooxypyruvate + NADH + H+ (R01513, EC 1.1.1.95). Catalysed by D-3-phosphoglycerate dehydrogenase / 2-oxoglutarate reductase: Strop_1236.
2) 3-Phosphonooxypyruvate => O-Phospho-L-serine. O-Phospho-L-serine + 2-Oxoglutarate <=> 3-Phosphonooxypyruvate + L-Glutamate (R04173, EC 2.6.1.52). Catalysed by phosphoserine aminotransferase: Strop_0422.
3) O-Phospho-L-serine => L-Serine. Reaction R00582. No gene is listed for this step.

[Formaldehyde assimilation, ribulose monophosphate pathway (module M00345, partly present)]
1) D-Ribulose 5-phosphate + Formaldehyde => D-arabino-Hex-3-ulose 6-phosphate. Reaction R05338. No gene is listed for this step.
2) D-arabino-Hex-3-ulose 6-phosphate => D-Fructose 6-phosphate. Reaction R05339. No gene is listed for this step.
3) D-Fructose 6-phosphate => D-Fructose 1,6-bisphosphate. ATP + D-Fructose 6-phosphate <=> ADP + D-Fructose 1,6-bisphosphate (R00756, EC 2.7.1.11). Catalysed by ATP-dependent phosphofructokinase / diphosphate-dependent phosphofructokinase: Strop_3267.
4) D-Fructose 1,6-bisphosphate <=> D-Glyceraldehyde 3-phosphate. D-Fructose 1,6-bisphosphate <=> Glycerone phosphate + D-Glyceraldehyde 3-phosphate (R01068, EC 4.1.2.13). Catalysed by fructose-bisphosphate aldolase, class I: Strop_4157; fructose-bisphosphate aldolase, class II: Strop_0130.

[Further reactions]
  Glycine => L-Serine. 5,10-Methylenetetrahydrofolate + Glycine + H2O <=> Tetrahydrofolate + L-Serine (R00945, EC 2.1.2.1). Catalysed by glycine hydroxymethyltransferase: Strop_2093.
  2-Phospho-D-glycerate <=> Phosphoenolpyruvate. 2-Phospho-D-glycerate <=> Phosphoenolpyruvate + H2O (R00658, EC 4.2.1.11). Catalysed by enolase 1/2/3: Strop_0890.
  Phosphoenolpyruvate => Oxaloacetate. Orthophosphate + Oxaloacetate <=> H2O + Phosphoenolpyruvate + CO2 (R00345, EC 4.1.1.31). Catalysed by phosphoenolpyruvate carboxylase: Strop_0883.
  Oxaloacetate => (S)-Malate. (S)-Malate + NAD+ <=> Oxaloacetate + NADH + H+ (R00342, EC 1.1.1.37). Catalysed by malate dehydrogenase: Strop_3794.
  Acetate <=> Acetyl phosphate. ATP + Acetate <=> ADP + Acetyl phosphate (R00315, EC 2.7.2.1). Catalysed by acetate kinase: Strop_3693.
  Acetyl phosphate <=> Acetyl-CoA. Acetyl-CoA + Orthophosphate <=> CoA + Acetyl phosphate (R00230, EC 2.3.1.8). Catalysed by phosphate acetyltransferase: Strop_3692.
  Acetate <=> Acetyl-CoA. ATP + Acetate + CoA <=> AMP + Diphosphate + Acetyl-CoA (R00235, EC 6.2.1.1). Catalysed by acetyl-CoA synthetase: Strop_4043.
  (2R)-3-Sulfolactate => 3-Sulfopyruvate. (2R)-3-Sulfolactate + NAD+ <=> 3-Sulfopyruvate + NADH + H+ (R07136, EC 1.1.1.37). Catalysed by malate dehydrogenase: Strop_3794.
  D-Fructose 1,6-bisphosphate => D-Fructose 6-phosphate. D-Fructose 1,6-bisphosphate + H2O <=> D-Fructose 6-phosphate + Orthophosphate (R00762, EC 3.1.3.11). Catalysed by fructose-1,6-bisphosphatase II: Strop_0875.
  L-Serine => 5,10-Methylenetetrahydromethanopterin. L-Serine + 5,6,7,8-Tetrahydromethanopterin <=> 5,10-Methylenetetrahydromethanopterin + Glycine + H2O (R09099, EC 2.1.2.1). Catalysed by glycine hydroxymethyltransferase: Strop_2093.
  2-Phospho-D-glycerate <=> 3-Phospho-D-glycerate (R01518, EC 5.4.2.11). Catalysed by 2,3-bisphosphoglycerate-dependent phosphoglycerate mutase: Strop_0335.
  Phosphoenolpyruvate => Enolpyruvoyl-2-diphospho-5'-guanosine. Phosphoenolpyruvate + GTP <=> Enolpyruvoyl-2-diphospho-5'-guanosine + Diphosphate (R12646, EC 2.7.7.105). Catalysed by 2-phospho-L-lactate/phosphoenolpyruvate guanylyltransferase: Strop_1264.
  Enolpyruvoyl-2-diphospho-5'-guanosine + 7,8-Didemethyl-8-hydroxy-5-deazariboflavin => Dehydro coenzyme F420-0. Enolpyruvoyl-2-diphospho-5'-guanosine + 7,8-Didemethyl-8-hydroxy-5-deazariboflavin <=> GMP + Dehydro coenzyme F420-0 (R12648, EC 2.7.8.28). Catalysed by LPPG:FO 2-phospho-L-lactate transferase: Strop_0944.
  S-(Hydroxymethyl)glutathione => S-Formylglutathione. S-(Hydroxymethyl)glutathione + NAD+ <=> S-Formylglutathione + NADH + H+ (R06983, EC 1.1.1.284). Catalysed by S-(hydroxymethyl)glutathione dehydrogenase / alcohol dehydrogenase: Strop_2600.
